UMP biosynthesis I

Organism: Helianthus annuus
Source: SunflowerCyc enzyme list, placed on PMN pathways by enzyme name (computationally predicted pathway/genome database)

Identifier: PWY-5686
Synonyms: uridine-5'-phosphate biosynthesis I; de novo biosynthesis of uridine-5'-phosphate I; de novo biosynthesis of uridine-5'-monophosphate I
Pathway class: UMP Biosynthesis
Part of: superpathway of pyrimidine deoxyribonucleotides de novo biosynthesis; superpathway of pyrimidine ribonucleotides de novo biosynthesis
Linked pathways: UMP -> UTP and CTP de novo biosynthesis; L-aspartate -> L-aspartate biosynthesis; L-glutamine -> L-glutamine biosynthesis I
Evidence in the reference record: experimental

Summary (from the reference record of this pathway):
General background: Besides purines (see superpathway of purine nucleotides de novo biosynthesis I) pyrimidines represent the other class of nucleotides found in all living organisms. Pyrimidines belong to the most important cellular components involved in growth, development and reproduction of plants as well as a large number of essential metabolic progressions such as interconversions from sugar to polysaccharides to glycoproteins and phospholipids [PMID 12369616] [PMID 14977572] [PMID 16024685] [PMID 16669783]. The de novo biosynthesis of pyrimidine nucleotide (this pathway) appears to be one of the most ancient biochemical pathways as it is evolutionary conserved in all species. Although the enzymatic steps in this pathway are conserved throughout all living beings some differences in the enzymes are perceptible between plants and other organisms. While in plants the first three steps are catalyzed by three different proteins such as in bacteria mammals proceed via one multifunctional protein, i.e. CAD (Carbamoylphosphate/synthase-Aspartate/transcarbamoylase-Dihydroorotase) [PMID 8619816]. But then, the last two steps of the pathway are carried out by a bi-functional enzyme in plants and mammals (UMP synthetase) [PMID 2876681] [PMID 9490773] whereas bacteria express two separate proteins for that purpose. Insofar, the plant pathway in terms of enzymes resembles a chimera between prokaryotes and other eukaryotic organisms. All the enzymatic steps but one takes place in the chloroplast [PMID 16664505]. The one exception is the reaction catalyzed by dihydroorotate dehydrogenase, forming orotate (OA) from dihydroorotate (DHO) that has been found to occur in the mitochondria. Therefore the de novo pyrimidine biosynthesis pathway is distributed between two different subcellular locations implying the involvement of transporters. These transporters have to organize the transport of DHO into and OR out of the mitochondria to provide the UMP synthase with the substrate for the final reaction that forms UMP. So far, none of those transporters have been identified yet but recent research concerning a large family of nucleoside transporters in Arabidopsis thaliana indicate that some of them may be functional complementary to transporters involved in yeast pyrimidine metabolism such as the yeast uracil permease [PMID 12810710]. About the pathway: The de novo pyrimidine nucleotide biosynthetic pathway comprises of six enzymatic steps converting carbamoyl phosphate (CP), aspartate and 5-phosphoribosyl-1-pyrophosphate (PRPP) to the first pyrimidin, i.e. uridine-5'-monophosphate (UMP). The first enzyme, carbamoylphosphate synthase (CPSase) forms carbamoyl-phosphate which is not only an intermediate of pyrimidine synthesis but also a precursor for arginine biosynthesis I (via L-ornithine). The CPAse in plants consists of two subunits which are encoded by different genes. The small subunit (CarA - At3g27740) of CPAse exhibits glutamine amidotransferase activity (EC 6.3.5.5) whereas the large subunit (CarB - At1g29900) catalyzes the CPAse reaction (see ammonium + CO2 + 2 ATP + H2O → carbamoyl-phosphate + 2 ADP + phosphate + 3 H+) and is discussed as having regulatory properties. However, the enzyme has not yet been isolated and functionally characterized in Arabidosis. The next step catalyzed by aspartate transcarbamoylase (ATCase) condensates CP with aspartate and forms carbamoylaspartate (CA) [PMID 8041358] which is cyclizised in the following reaction top form the pyrimidine ring in dihydroorotate. The cDNA of Arabidopsis thaliana encoding for the corresponding enzyme, i.e. dihydroorotase has been isolated but remains to be characterized. The dihydroorotic dehydrogenase, the enzyme oxidizing dihydroorotate to yield orotate has been identified in Arabidopsis by functional complementation of auxotrophic yeast mutants [PMID 1303803] and its purified form shown to be structurally and biochemically different from the corresponding animal enzyme [PMID 12372626]. The final two steps, the condensation of orotate with PRPP forming orotidine 5'-monophosphate (OMP) followed by the decarboylation or OMP to finally form UMP is carried out by the bi-functional UMP synthase. The gene encoding this enzyme merges orotate phosphoribosyltransferase activity (5'-domain) and orotidylate decarboxylase acitivity (3'-domain) which has been shown by functional complementation in yeast mutants deficient in either one of those activities [PMID 8041358]. This step is considered as the rate-limiting step of the overall de novo biosynthesis of pyrimidine nucleotides [PMID 9490773].

Steps:
1. 2 ATP + L-glutamine + hydrogen carbonate + H2O => L-glutamate + carbamoyl phosphate + 2 ADP + phosphate + 2 H+ (EC 6.3.5.5; CARBPSYN-RXN)
   enzyme: carbamoyl phosphate synthetase, encoded by HanXRQChr16g0507191, HanXRQChr09g0251621, HanXRQChr05g0132711, HanXRQChr15g0493841
2. L-aspartate + carbamoyl phosphate => H+ + N-carbamoyl-L-aspartate + phosphate (EC 2.1.3.2; ASPCARBTRANS-RXN)
   enzyme: aspartate carbamoyltransferase, encoded by HanXRQChr15g0470591, HanXRQChr08g0233571
3. H+ + N-carbamoyl-L-aspartate => (S)-dihydroorotate + H2O (EC 3.5.2.3; DIHYDROOROT-RXN)
   enzyme: dihydroorotase, encoded by HanXRQChr15g0466031
4. an electron-transfer quinone + (S)-dihydroorotate [in] => an electron-transfer quinol + orotate [in] (EC 1.3.5.2; DIHYDROOROTATE-DEHYDROGENASE-RXN; location: inner membrane (sensu Gram-negative Bacteria))
   enzyme: dihydroorotate dehydrogenase, encoded by HanXRQChr01g0018951, HanXRQChr01g0018971
5. 5-phospho-α-D-ribose 1-diphosphate + orotate => orotidine 5'-phosphate + diphosphate (EC 2.4.2.10; OROPRIBTRANS-RXN)
   enzyme: orotate phosphoribosyltransferase, encoded by HanXRQChr13g0406671, HanXRQChr01g0008251
6. orotidine 5'-phosphate + H+ => UMP + CO2 (EC 4.1.1.23; OROTPDECARB-RXN)
   enzyme: orotidine-5'-phosphate decarboxylase, encoded by HanXRQChr13g0406671, HanXRQChr01g0008251

Genes (11): HanXRQChr16g0507191, HanXRQChr09g0251621, HanXRQChr05g0132711, HanXRQChr15g0493841, HanXRQChr15g0470591, HanXRQChr08g0233571, HanXRQChr15g0466031, HanXRQChr01g0018951, HanXRQChr01g0018971, HanXRQChr13g0406671, HanXRQChr01g0008251
